Galactose metabolism in Thiorhodococcus drewsii AZ1

Class: Carbohydrate metabolism. Proteins placed by automatic annotation (unreviewed entries).

Member: UDP-glucose 4-epimerase (EC 5.1.3.2). Genes: ThidrDRAFT_2946 (G2E3T3)
  UDP-alpha-D-glucose = UDP-alpha-D-galactose [RHEA:22168]
